Organism: Rossellomorea aquimaris. Proteins placed by automatic annotation (unreviewed entries).

Sub-pathway: NH(3) and pyruvate from L-alanine
Step 1 of 1: alanine dehydrogenase (EC 1.4.1.1). Genes: BHE18_20245 (A0A1J6WG37)
  L-alanine + NAD(+) + H2O = pyruvate + NH4(+) + NADH + H(+) [RHEA:18405]

Pathway: L-alanine degradation via dehydrogenase pathway (amino-acid degradation) in Rossellomorea aquimaris.
